Pathway: Nitrotoluene degradation - Methanocaldococcus bathoardescens
KEGG pathway mjh00633
Organism: Methanocaldococcus bathoardescens (Prokaryotes > Archaea > Methanobacteriota > Methanocaldococcus)
The steps and any description are KEGG's general ones. This genome's genes are matched to them by orthology.
Class: Metabolism > Xenobiotics biodegradation and metabolism

[Reactions]
2,4-Diamino-6-nitrotoluene <=> 2,4-Diamino-6-hydroxylaminotoluene (R08034, EC 1.2.7.1, 1.2.7.4). Catalysed by pyruvate ferredoxin oxidoreductase alpha subunit: JH146_0157; pyruvate ferredoxin oxidoreductase beta subunit: JH146_0158; pyruvate ferredoxin oxidoreductase delta subunit: JH146_0156; pyruvate ferredoxin oxidoreductase gamma subunit: JH146_0155; anaerobic carbon-monoxide dehydrogenase iron sulfur subunit: JH146_0002, JH146_0159, JH146_0160; anaerobic carbon-monoxide dehydrogenase catalytic subunit: JH146_1155.

[Compounds on the reference map, across all species]
4-Cresol; (S)-Methylmalonate semialdehyde; 2,4-Dinitrotoluene; 2,4-Diaminotoluene; Trinitrotoluene; 4-Hydroxylamino-2,6-dinitrotoluene; 2-Hydroxylamino-4,6-dinitrotoluene; 4-Amino-2,6-dinitrotoluene; 2-Amino-4,6-dinitrotoluene; 2,4-Diamino-6-nitrotoluene; 2,6-Diamino-4-nitrotoluene; 2-Amino-4-nitrotoluene; 2,4-Diamino-6-hydroxylaminotoluene; 2,4,6-Triaminotoluene; 2,4,6-Trihydroxytoluene; 2,4-Dihydroxylamino-6-nitrotoluene; 4-Amino-2-hydroxylamino-6-nitrotoluene; 4,4',6,6'-Tetranitro-2,2'-azoxytoluene; 2,4',6,6'-Tetranitro-2',4-azoxytoluene; 2,2',6,6'-Tetranitro-4,4'-azoxytoluene; 2-Amino-5-hydroxyl-4-hydroxylamino-6-nitrotoluene; 4-Acetamido-2-amino-6-nitrotoluene; 4-Methyl-5-nitrocatechol; 2-Hydroxy-5-methylquinone; 2,4,5-Trihydroxytoluene; cis,cis-2,4-Dihydroxy-5-methyl-6-oxo-2,4-hexadienoate; 4-Amino-2-nitrotoluene

[Related pathways]
Valine, leucine and isoleucine degradation
